Isopentenyl diphosphate biosynthesis via DXP pathway in Stackebrandtia albiflava

Class: Isoprenoid biosynthesis. Proteins placed by automatic annotation (unreviewed entries).

Sub-pathway: isopentenyl diphosphate from 1-deoxy-D-xylulose 5-phosphate
Step 1 of 6: 1-deoxy-D-xylulose-5-phosphate reductoisomerase (EC 1.1.1.267). Genes: dxr (LX16_0565, A0A562VAG5)
  2-C-methyl-D-erythritol 4-phosphate + NADP(+) = 1-deoxy-D-xylulose 5-phosphate + NADPH + H(+) [RHEA:13717]
Step 2 of 6: 2-C-methyl-D-erythritol 4-phosphate cytidylyltransferase (EC 2.7.7.60). Genes: ispD (LX16_3050, A0A562V337), ispD (LX16_3078, A0A562V3C7)
  2-C-methyl-D-erythritol 4-phosphate + CTP + H(+) = 4-CDP-2-C-methyl-D-erythritol + diphosphate [RHEA:13429]
Step 3 of 6: 4-(cytidine 5'-diphospho)-2-C-methyl-D-erythritol kinase (EC 2.7.1.148). Genes: ispE (LX16_4047, A0A562UYE2)
  4-CDP-2-C-methyl-D-erythritol + ATP = 4-CDP-2-C-methyl-D-erythritol 2-phosphate + ADP + H(+) [RHEA:18437]
Step 4 of 6: 2-C-methyl-D-erythritol 2,4-cyclodiphosphate synthase (EC 4.6.1.12). Genes: ispF (LX16_5227, A0A562ULK9)
  4-CDP-2-C-methyl-D-erythritol 2-phosphate = 2-C-methyl-D-erythritol 2,4-cyclic diphosphate + CMP [RHEA:23864]
Step 5 of 6: (E)-4-hydroxy-3-methylbut-2-enyl-diphosphate synthase (flavodoxin) (EC 1.17.7.3). Genes: ispG (LX16_0567, A0A562VAI6)
  (2E)-4-hydroxy-3-methylbut-2-enyl diphosphate + oxidized [flavodoxin] + H2O + 2 H(+) = 2-C-methyl-D-erythritol 2,4-cyclic diphosphate + reduced [flavodoxin] [RHEA:43604]
Step 6 of 6: 4-hydroxy-3-methylbut-2-enyl diphosphate reductase (EC 1.17.7.4). Genes: ispH (LX16_5046, A0A562UPM4), ispH (LX16_3292, A0A562V3U5)
  dimethylallyl diphosphate + 2 oxidized [2Fe-2S]-[ferredoxin] + H2O = (2E)-4-hydroxy-3-methylbut-2-enyl diphosphate + 2 reduced [2Fe-2S]-[ferredoxin] + 2 H(+) [RHEA:24825]
  isopentenyl diphosphate + 2 oxidized [2Fe-2S]-[ferredoxin] + H2O = (2E)-4-hydroxy-3-methylbut-2-enyl diphosphate + 2 reduced [2Fe-2S]-[ferredoxin] + 2 H(+) [RHEA:24488]
